Gluconeogenesis in Psychromicrobium lacuslunae

Class: Carbohydrate biosynthesis. Proteins placed by automatic annotation (unreviewed entries).

Member: phosphoenolpyruvate carboxykinase (GTP) (EC 4.1.1.32). Genes: pckG (UM93_12490, A0A0D4C150)
  oxaloacetate + GTP = phosphoenolpyruvate + GDP + CO2 [RHEA:10388]
Member: fructose-bisphosphatase (EC 3.1.3.11). Genes: UM93_00525 (A0A0D4BVR1)
  beta-D-fructose 1,6-bisphosphate + H2O = beta-D-fructose 6-phosphate + phosphate [RHEA:11064]
Member: triose-phosphate isomerase (EC 5.3.1.1). Genes: tpiA (UM93_03905, A0A0D4BWM3)
  D-glyceraldehyde 3-phosphate = dihydroxyacetone phosphate [RHEA:18585]
